terminal olefins biosynthesis II

Organism: Salvia miltiorrhiza Bunge
Source: RedsageCyc enzyme list, placed on PMN pathways by enzyme name (computationally predicted pathway/genome database)

Identifier: PWY-7029
Synonyms: 1-alkenes biosynthesis II
Pathway class: Alkene Biosynthesis
Evidence in the reference record: computational

Summary (from the reference record of this pathway):
General Background Organisms produce hydrocarbons of different types by different mechanisms. Several mechanisms have been described for the production of hydrocarbons from fatty acids or their intermediates, including synthesis of alkanes from fatty aldehydes by decarbonylation (see alkane biosynthesis I and alkane biosynthesis II), synthesis of long-chain olefins by head-to head condensation of fatty acids (see for example hentriaconta-3,6,9,12,15,19,22,25,28-nonaene biosynthesis), and production of alkenes from fatty acids by decarboxylation (see terminal olefins biosynthesis I and terminal olefins biosynthesis II). 1-Alkenes are acyclic hydrocarbons with a single carbon-carbon double bond at the very end of the molecule. Terminal olefins are similar, but may contain additional double bonds throughout the molecule. They are natural products that have important industrial applications as both fuels and chemicals. 1-Alkenes have been reported to occur in both prokaryotes eukaryotes, and are produced by several mechanisms. One such mechanism is the decarbonylation of unsaturated fatty aldehydes [PMID 17731762, 3343228]. However, in some cases the alkenes are synthesized by decarboxylation of free fatty acids. Examples are 1-pentadecene in beetles of the genus Tribolium, 1-heptadecene and related higher unsaturated polyenes in plants such as Carthamus tinctorius [PMID 2583180, 3816783], and C23-C33 dienes and trienes in the green microalga Botryococcus braunii BOT88-2. About This Pathway The locations of double bonds and the stereochemistry of the n-alkadienes produced by the green algae Botryococcus braunii BOT88-2 resemble that of oleate, suggesting that oleate is the direct precursor of the n-alkadienes. Oleate is first extended by successive addition of C2 units derived from malonyl Co-A. Once the appropriate chain length is attained, the compound is decarboxylated and released from the complex. This system that has been named the elongation-decarboxylation mechanism. An isomerization system in Botryococcus braunii converts oleate to elaidate, resulting in production of both cis and trans dienes [PMID 12405558]. The cyanobacterium Synechococcus sp. PCC 7002 produces several terminal olefins [PMID 17731762], the major ones being 1-nonadecene and 1,14-nonadecadiene, although 1-octadecene and an unspecified form of octadecadiene are also formed [PMID 21531827]. These terminal olefins are produced from fatty-acyl-[acp] molecules that are one carbon shorter than the olefins in the same elongation-decarboxylation process that has been described in Botryococcus braunii. In Synechococcus sp. PCC 7002 this transformation is catalyzed by a single large polyketide synthase (PKS) that is encoded by the ols gene [PMID 21531827]. The synthase, which includes eight domains, catalyzes the transfer of the activated fatty acyl from a free carrier protein to an internal acyl-carrier protein module. Once loaded, a central extension module adds two carbons from malonyl-coenzyme A to the acyl-substrate (the third carbon is released as a CO2 molecule) and reduces the β-keto group to a β-hydroxyl. The β-hydroxyl group is activated via sulfation, and subsequently dehydrated, decarboxylated, and finally cleaved off as a terminal olefin [PMID 21531827].

Reaction steps:
1. a long-chain fatty acyl-[acyl-carrier protein] + malonyl-CoA + a reduced two electron carrier + H+ => a terminal olefin + 2 CO2 + a soluble [acyl-carrier protein] + coenzyme A + an oxidized electron carrier (EC 2.3.1; RXN-13260)
   enzyme: fatty-acyl-[acp] elongase/decarboxylase, encoded by SMIL_00002568, SMIL_00000304

Genes (2): SMIL_00002568, SMIL_00000304
